# RNA biosynthesis > RNA polymerase II-dependent transcription > transcription co-activation > TFIId complex > component SPT3/TAF13

Organism: Olea europaea
Source: MapMan bin assignment (PLAZA 5.0)

Genes assigned to this bin (2):
- Oeu047382.1
- Oeu005869.1

Identifier: 15.3.4.2.8
Parent bin: RNA biosynthesis > RNA polymerase II-dependent transcription > transcription co-activation > TFIId complex
